Malonyl-CoA biosynthesis in Tropicimonas sediminicola

Class: Lipid metabolism. Proteins placed by automatic annotation (unreviewed entries).

Sub-pathway: malonyl-CoA from acetyl-CoA
Step 1 of 1: biotin carboxylase (EC 6.3.4.14). Genes: SAMN05421757_102639 (A0A239FGR8)
  N(6)-biotinyl-L-lysyl-[protein] + hydrogencarbonate + ATP = N(6)-carboxybiotinyl-L-lysyl-[protein] + ADP + phosphate + H(+) [RHEA:13501]
Step 1 of 1: acetyl-CoA carboxytransferase (EC 2.1.3.15). Genes: accA (SAMN05421757_104258, A0A239I6Q8), accD (SAMN05421757_104459, A0A239IMC3)
  N(6)-carboxybiotinyl-L-lysyl-[protein] + acetyl-CoA = N(6)-biotinyl-L-lysyl-[protein] + malonyl-CoA [RHEA:54728]
